Selenocysteinyl-tRNA(Sec) biosynthesis in Parahoeflea halophila

Class: Aminoacyl-tRNA biosynthesis. Proteins placed by automatic annotation (unreviewed entries).

Sub-pathway: L-seryl-tRNA(Sec) from L-serine and tRNA(Sec)
Step 1 of 1: serine--tRNA ligase (EC 6.1.1.11). Genes: serS (SAMN05877838_0104, A0A286HM47)
  tRNA(Ser) + L-serine + ATP = L-seryl-tRNA(Ser) + AMP + diphosphate + H(+) [RHEA:12292]
  tRNA(Sec) + L-serine + ATP = L-seryl-tRNA(Sec) + AMP + diphosphate + H(+) [RHEA:42580]
